Isoleucine, leucine, valine biosynthesis in endosymbiont of unidentified scaly snail isolate Monju

Genome GCF_000801295.1 (Gammaproteobacteria); 10 of 11 orthologous groups present.

- IlvA, Threonine deaminase (COG1171; EC 4.3.1.19): EBS_RS12225 (WP_043108927.1, 506 aa)
- IlvB, Acetolactate synthase large subunit (COG0028; EC 2.2.1.6): EBS_RS07220 (WP_043108008.1, 556 aa), EBS_RS09080 (WP_043108361.1, 577 aa)
- IlvH, Acetolactate synthase small subunit (COG0440; EC 2.2.1.6): EBS_RS09075 (WP_043108359.1, 165 aa)
- IlvC, Ketol-acid reductoisomerase (COG0059; EC 1.1.1.86): EBS_RS09070 (WP_043109599.1, 336 aa)
- IlvD, Dihydroxyacid dehydratase (COG0129; EC 4.2.1.9): EBS_RS08815 (WP_043108304.1, 619 aa)
- LeuA, Isopropylmalate synthase (COG0119; EC 2.3.3.13): EBS_RS09060 (WP_043108357.1, 515 aa)
- LeuC, 3-isopropylmalate dehydratase large subunit (COG0065; EC 4.2.1.33): EBS_RS06410 (WP_043107855.1, 468 aa)
- LeuD, 3-isopropylmalate dehydratase small subunit (COG0066; EC 4.2.1.33): EBS_RS06405 (WP_043107854.1, 218 aa)
- IlvE, Branched-chain amino acid aminotransferase (COG0115; EC 2.6.1.42): EBS_RS00720 (WP_052199168.1, 296 aa), EBS_RS05480 (WP_043107686.1, 290 aa), EBS_RS06230 (WP_052199360.1, 277 aa), EBS_RS10180 (WP_043108560.1, 307 aa)
- AspB, Alanine aminotransferase (COG0436; EC 2.6.1.2): EBS_RS03700 (WP_043107392.1, 398 aa), EBS_RS05855 (WP_043107752.1, 381 aa), EBS_RS05905 (WP_043107759.1, 395 aa), EBS_RS08340 (WP_043108216.1, 398 aa)
Not found in this genome: TyrB (COG1448)
